Organism: Elaeis guineensis
Source: MapMan bin assignment (PLAZA 5.0)

Genes assigned to this bin (1):
- p5.00_sc00019_p0141

MapMan bin: RNA processing > RNA modification > N6-threonylcarbamoylation > tRNA adenine-N6-methyltransferase
Identifier: 16.5.2.4
Parent bin: RNA processing > RNA modification > N6-threonylcarbamoylation
